Phosphatidylethanolamine biosynthesis in Succinivibrio dextrinosolvens

Class: Phospholipid metabolism. Proteins placed by automatic annotation (unreviewed entries).

Sub-pathway: phosphatidylethanolamine from CDP-diacylglycerol
Step 2 of 2: phosphatidylserine decarboxylase (EC 4.1.1.65). Genes: psd (SAMN04487865_101113, A0A662ZBS3)
  a 1,2-diacyl-sn-glycero-3-phospho-L-serine + H(+) = a 1,2-diacyl-sn-glycero-3-phosphoethanolamine + CO2 [RHEA:20828]
